Organism: Oropetium thomaeum
Source: PlantRegMap
Method: promoter scan with the factor's binding motif, no further support

Genes with the motif in their promoter (261):
Oropetium_20150105_05057, Oropetium_20150105_07903, Oropetium_20150105_15657, Oropetium_20150105_06808, Oropetium_20150105_26645, Oropetium_20150105_18475, Oropetium_20150105_14383, Oropetium_20150105_19840, Oropetium_20150105_08174, Oropetium_20150105_09579, Oropetium_20150105_05292, Oropetium_20150105_15004, Oropetium_20150105_21614, Oropetium_20150105_01626, Oropetium_20150105_14769, Oropetium_20150105_04699, Oropetium_20150105_04179, Oropetium_20150105_01289, Oropetium_20150105_08629, Oropetium_20150105_26889, Oropetium_20150105_01157, Oropetium_20150105_22249, Oropetium_20150105_17929, Oropetium_20150105_19331, Oropetium_20150105_24457,
Oropetium_20150105_09722, Oropetium_20150105_04803, Oropetium_20150105_14497, Oropetium_20150105_13007, Oropetium_20150105_26469, Oropetium_20150105_14596, Oropetium_20150105_10801, Oropetium_20150105_20098, Oropetium_20150105_22917, Oropetium_20150105_19909, Oropetium_20150105_19116, Oropetium_20150105_22534, Oropetium_20150105_26347, Oropetium_20150105_16521, Oropetium_20150105_22780, Oropetium_20150105_17154, Oropetium_20150105_19942, Oropetium_20150105_02579, Oropetium_20150105_17501, Oropetium_20150105_13062, Oropetium_20150105_07122, Oropetium_20150105_13725, Oropetium_20150105_00458, Oropetium_20150105_21312, Oropetium_20150105_01799,
Oropetium_20150105_09130, Oropetium_20150105_18448, Oropetium_20150105_03058, Oropetium_20150105_15918, Oropetium_20150105_03337, Oropetium_20150105_02522, Oropetium_20150105_24238, Oropetium_20150105_06846, Oropetium_20150105_07315, Oropetium_20150105_19917, Oropetium_20150105_06218, Oropetium_20150105_02046, Oropetium_20150105_05166, Oropetium_20150105_00281, Oropetium_20150105_03678, Oropetium_20150105_12101, Oropetium_20150105_27258, Oropetium_20150105_00911, Oropetium_20150105_07246, Oropetium_20150105_16728, Oropetium_20150105_06406, Oropetium_20150105_01472, Oropetium_20150105_16079, Oropetium_20150105_07241, Oropetium_20150105_25198,
Oropetium_20150105_21928, Oropetium_20150105_21459, Oropetium_20150105_26388, Oropetium_20150105_20013, Oropetium_20150105_16131, Oropetium_20150105_17928, Oropetium_20150105_20003, Oropetium_20150105_01057, Oropetium_20150105_04826, Oropetium_20150105_25455, Oropetium_20150105_16304, Oropetium_20150105_27535, Oropetium_20150105_06389, Oropetium_20150105_18208, Oropetium_20150105_06656, Oropetium_20150105_07503, Oropetium_20150105_08012, Oropetium_20150105_02381, Oropetium_20150105_23995, Oropetium_20150105_04331, Oropetium_20150105_00845, Oropetium_20150105_18057, Oropetium_20150105_14709, Oropetium_20150105_26799, Oropetium_20150105_27844,
Oropetium_20150105_15919, Oropetium_20150105_23206, Oropetium_20150105_08583, Oropetium_20150105_05136, Oropetium_20150105_09065, Oropetium_20150105_06045, Oropetium_20150105_02689, Oropetium_20150105_17878, Oropetium_20150105_08150, Oropetium_20150105_17705, Oropetium_20150105_01885, Oropetium_20150105_25653, Oropetium_20150105_19538, Oropetium_20150105_07712, Oropetium_20150105_19943, Oropetium_20150105_22074, Oropetium_20150105_19250, Oropetium_20150105_22918, Oropetium_20150105_12536, Oropetium_20150105_08485, Oropetium_20150105_09365, Oropetium_20150105_25157, Oropetium_20150105_18548, Oropetium_20150105_20989, Oropetium_20150105_20709,
Oropetium_20150105_21156, Oropetium_20150105_18763, Oropetium_20150105_12551, Oropetium_20150105_03755, Oropetium_20150105_02068, Oropetium_20150105_03196, Oropetium_20150105_11573, Oropetium_20150105_21341, Oropetium_20150105_09193, Oropetium_20150105_25679, Oropetium_20150105_14036, Oropetium_20150105_17695, Oropetium_20150105_13236, Oropetium_20150105_12181, Oropetium_20150105_15703, Oropetium_20150105_22109, Oropetium_20150105_14421, Oropetium_20150105_03925, Oropetium_20150105_02420, Oropetium_20150105_15923, Oropetium_20150105_23831, Oropetium_20150105_13557, Oropetium_20150105_07292, Oropetium_20150105_19424, Oropetium_20150105_26466,
Oropetium_20150105_11441, Oropetium_20150105_17331, Oropetium_20150105_11039, Oropetium_20150105_05089, Oropetium_20150105_11498, Oropetium_20150105_05761, Oropetium_20150105_26382, Oropetium_20150105_27429, Oropetium_20150105_25573, Oropetium_20150105_11653, Oropetium_20150105_04802, Oropetium_20150105_26097, Oropetium_20150105_03869, Oropetium_20150105_23672, Oropetium_20150105_14733, Oropetium_20150105_11426, Oropetium_20150105_00743, Oropetium_20150105_01059, Oropetium_20150105_05707, Oropetium_20150105_05053, Oropetium_20150105_12112, Oropetium_20150105_27770, Oropetium_20150105_06562, Oropetium_20150105_26827, Oropetium_20150105_18242,
Oropetium_20150105_03417, Oropetium_20150105_28183, Oropetium_20150105_09903, Oropetium_20150105_21035, Oropetium_20150105_10802, Oropetium_20150105_15522, Oropetium_20150105_03399, Oropetium_20150105_25680, Oropetium_20150105_21271, Oropetium_20150105_01169, Oropetium_20150105_18426, Oropetium_20150105_00157, Oropetium_20150105_10609, Oropetium_20150105_00314, Oropetium_20150105_01041, Oropetium_20150105_14879, Oropetium_20150105_11442, Oropetium_20150105_21482, Oropetium_20150105_12557, Oropetium_20150105_02166, Oropetium_20150105_19189, Oropetium_20150105_12929, Oropetium_20150105_19992, Oropetium_20150105_05094, Oropetium_20150105_18447,
Oropetium_20150105_11516, Oropetium_20150105_11868, Oropetium_20150105_24927, Oropetium_20150105_05123, Oropetium_20150105_11700, Oropetium_20150105_09109, Oropetium_20150105_11473, Oropetium_20150105_09176, Oropetium_20150105_27884, Oropetium_20150105_24179, Oropetium_20150105_05643, Oropetium_20150105_21397, Oropetium_20150105_04385, Oropetium_20150105_14761, Oropetium_20150105_25111, Oropetium_20150105_04798, Oropetium_20150105_07813, Oropetium_20150105_20409, Oropetium_20150105_00965, Oropetium_20150105_08082, Oropetium_20150105_08929, Oropetium_20150105_22974, Oropetium_20150105_26830, Oropetium_20150105_25657, Oropetium_20150105_02749,
Oropetium_20150105_00768, Oropetium_20150105_25324, Oropetium_20150105_27749, Oropetium_20150105_00517, Oropetium_20150105_04052, Oropetium_20150105_06086, Oropetium_20150105_14211, Oropetium_20150105_18367, Oropetium_20150105_20203, Oropetium_20150105_21927, Oropetium_20150105_16748, Oropetium_20150105_04339, Oropetium_20150105_09813, Oropetium_20150105_05445, Oropetium_20150105_01800, Oropetium_20150105_11756, Oropetium_20150105_24842, Oropetium_20150105_22406, Oropetium_20150105_20114, Oropetium_20150105_17131, Oropetium_20150105_21311, Oropetium_20150105_25910, Oropetium_20150105_10715, Oropetium_20150105_14609, Oropetium_20150105_25401,
Oropetium_20150105_03850, Oropetium_20150105_24719, Oropetium_20150105_20406, Oropetium_20150105_07849, Oropetium_20150105_10310, Oropetium_20150105_17795, Oropetium_20150105_16345, Oropetium_20150105_12906, Oropetium_20150105_15060, Oropetium_20150105_27808, Oropetium_20150105_05987

Regulon: Oropetium_20150105_20246 targets
